S-adenosylmethioninamine biosynthesis in Lichenicola cladoniae

Class: Amine and polyamine biosynthesis. Proteins placed by automatic annotation (unreviewed entries).

Sub-pathway: S-adenosylmethioninamine from S-adenosyl-L-methionine
Step 1 of 1: adenosylmethionine decarboxylase (EC 4.1.1.50). Genes: speD (HN018_14610, A0A6M8HS09), speD (HN018_16935, A0A6M8HT99)
  S-adenosyl-L-methionine + H(+) = S-adenosyl 3-(methylsulfanyl)propylamine + CO2 [RHEA:15981]
